Human T-cell leukemia virus 1 infection - Hipposideros armiger (great roundleaf bat)
KEGG pathway hai05166
Organism: Hipposideros armiger (great roundleaf bat) (Eukaryotes > Animals > Mammals > Chiroptera)
Genes are placed on KEGG's reference pathway by orthology. The organism may not use every step.
Class: Human Diseases > Infectious disease: viral

Interactions and regulation (reference wiring, genes placed by orthology):
* MYC induces expression of CCND2.
* ITGAL/ITGB2 binds ICAM1.
* ICAM1 activates HRAS group (HRAS, KRAS, NRAS, 109385150 [HRAS]).
* HRAS group activates MAP2K1/MAP2K2.
* MAP2K1/MAP2K2 activates MAPK3/MAPK1.
* ICAM1 binds ITGAL/ITGB2.
* CALR/109376402 [CALR] indirectly activates Calcium cation.
* Calcium cation activates PPP3CB group (PPP3CB, PPP3CC, PPP3CA, PPP3R1).
* PPP3CB group activates NFATC1 group (NFATC1, NFATC2, NFATC3, NFATC4) by dephosphorylation.
* NFATC1 group induces expression of IL2.
* CANX indirectly activates Calcium cation.
* IL2RB/IL2RG activates JAK1/JAK3.
* JAK1/JAK3 activates STAT5A by phosphorylation.
* STAT5A induces expression of IL2.
* B2M binds 109373056 [MHC1] group (109373056 [MHC1], 109373110 [MHC1], 109376695 [MHC1], 109376696 [MHC1], 109376701 [MHC1], 109377607 [MHC1], 109377608 [MHC1], 109377610 [MHC1], 109377720 [MHC1], 109377721 [MHC1], 109377928 [MHC1], 109377929 [MHC1], 109378301 [MHC1], 109378398 [MHC1], 109378610 [MHC1], 109378624 [MHC1]).
* FDPS indirectly activates HRAS group.
* CDKN2B inhibits the complex of CDK4 + CCND1/CCND2/CCND3.
* The complex of CDK4 + CCND1/CCND2/CCND3 phosphorylates RB1.
* RB1 dissociates from E2F1/E2F2/E2F3.
* MAD1L1 activates the complex of BUB1B + MAD2L1 + BUB3.
* MAD2L1 inhibits CDC20.
* BUB1B inhibits JUN/109371257 [JUN].
* ANAPC1 group (ANAPC1, ANAPC2, CDC27, ANAPC4, ANAPC5, ANAPC7, ANAPC10, ANAPC11, CDC26, ANAPC13, ANAPC15, ANAPC16, 109383918 [APC6], 109393932 [APC8]) inhibits PTTG1/109374881 [PTTG] and CCNB2 by ubiquitination.
* PTTG1/109374881 [PTTG] inhibits ESPL1.
* ATM/ATR activates CHEK1/CHEK2 by phosphorylation.
* CHEK1/CHEK2 activates TP53 by phosphorylation.
* TP53 induces expression of CDKN1A.
* CDKN1A inhibits the complex of CCNA1 group (CCNA1, CCNA2, CCNE2, CCNE1) + CDK2.
* The complex of CCNA1 group + CDK2 phosphorylates RB1.
* 109374675 [CDKN2A] inhibits the complex of CDK4 + CCND1/CCND2/CCND3.
* TNF activates TNFRSF1A.
* TNFRSF1A indirectly activates MAP3K1 and MAP3K3.
* MAP3K3 activates the complex of IKBKB + IKBKG + CHUK by phosphorylation.
* The complex of IKBKB + IKBKG + CHUK phosphorylates NFKBIA.
* NFKBIA dissociates from NFKB1/RELA.
* NFKB1/RELA induces expression of IL2, IL2RA, IL15RA, IL6, CSF2, LTA, BCL2L1/109373362 [BCL2L1] and XIAP.
* MAP3K1 activates MAP2K4 by phosphorylation.
* MAP2K4 activates MAPK8/MAPK9/109377948 [JNK] by phosphorylation.
* MAPK8/MAPK9/109377948 [JNK] activates JUN/109371257 [JUN] by phosphorylation.
* IL1R1/IL1R2 indirectly activates MAP3K3.
* 109378262 [TRBV] indirectly activates MAP3K3.
* PIK3R3 group (PIK3R3, PIK3R2, PIK3R1, PIK3CA, PIK3CD, PIK3CB) activates Phosphatidylinositol-3,4,5-trisphosphate.
* Phosphatidylinositol-3,4,5-trisphosphate activates AKT2 group (AKT2, AKT1, AKT3, 109385878 [AKT]).
* AKT2 group indirectly activates JUN/109371257 [JUN] and the complex of IKBKB + IKBKG + CHUK.
* DLG1 activates PTEN.
* PTEN inhibits Phosphatidylinositol-3,4,5-trisphosphate.
* CD3D/CD3E/CD3G indirectly activates MAP3K3.
* LTBR indirectly activates MAP3K14.
* MAP3K14 activates CHUK by phosphorylation.
* CHUK activates RELB/NFKB2.
* RELB/NFKB2 induces expression of IL2, IL2RA, IL15RA, IL6, CSF2, LTA, BCL2L1/109373362 [BCL2L1] and XIAP.
* CD40 indirectly activates MAP3K14.
* TNFRSF13C indirectly activates MAP3K14.
* IKBKG activates CHUK.
* TGFB1/TGFB2/TGFB3 activates TGFBR1/TGFBR2.
* TGFBR1/TGFBR2 activates SMAD2/SMAD3 by phosphorylation.
* ADCY1 group (ADCY1, ADCY2, ADCY3, ADCY4, ADCY5, ADCY6, ADCY7, ADCY8, ADCY9) activates 3',5'-Cyclic AMP.
* 3',5'-Cyclic AMP activates PRKACB/PRKACA.
* PRKACB/PRKACA activates CREB1 group (CREB1, CREB3L4, CREB3L2, CREB3L3, CREB3L1, CREB3, ATF2, ATF4, CREB5, ATF6B) by phosphorylation.
* CREB1 group induces expression of CCND1.
* NFYB induces expression of 109373047 [MHC2] group (109373047 [MHC2], 109373106 [MHC2], 109373108 [MHC2], 109373109 [MHC2], 109376891 [MHC2], 109376893 [MHC2], 109376897 [MHC2], 109376898 [MHC2], 109377860 [MHC2], 109377861 [MHC2], 109377862 [MHC2], 109377863 [MHC2], 109377864 [MHC2], 109378145 [MHC2], 109378434 [MHC2], 109378436 [MHC2], 109378577 [MHC2], 109392411 [MHC2], 109392415 [MHC2]).
* The complex of SRF + ELK4 group (ELK4, ELK1, SPI1, ETS1, ETS2) induces expression of FOS, EGR1, FOSL1 and EGR2.
* TCF3 induces expression of POLB, LCK/109390751 [LCK], BAX and CDKN2C.
* MYC induces expression of TERT.

Genes:
* FDPS (109393390): farnesyl pyrophosphate synthase isoform X1 [K00787; EC 2.5.1.1, 2.5.1.10]
* PIK3CA (109372681): phosphatidylinositol 4,5-bisphosphate 3-kinase catalytic subunit alpha isoform isoform X1 [K00922; EC 2.7.1.153]
* PIK3CD (109381238): phosphatidylinositol 4,5-bisphosphate 3-kinase catalytic subunit delta isoform [K00922; EC 2.7.1.153]
* PIK3CB (109394108): phosphatidylinositol 4,5-bisphosphate 3-kinase catalytic subunit beta isoform [K00922; EC 2.7.1.153]
* PTEN (109387530): phosphatidylinositol 3,4,5-trisphosphate 3-phosphatase and dual-specificity protein phosphatase PTEN isoform X1 [K01110; EC 3.1.3.16, 3.1.3.48, 3.1.3.67]
* CDK4 (109390747): cyclin-dependent kinase 4 isoform X1 [K02089; EC 2.7.11.22]
* BAX (109391068): apoptosis regulator BAX [K02159]
* BUB3 (109396914): mitotic checkpoint protein BUB3 [K02180]
* CDK2 (109396882): cyclin-dependent kinase 2 isoform X1 [K02206; EC 2.7.11.22]
* CHEK1 (109391372): serine/threonine-protein kinase Chk1 [K02216; EC 2.7.11.1]
* POLB (109386265): DNA polymerase beta [K02330; EC 2.7.7.7, 4.2.99.-]
* ESPL1 (109391774): separin isoform X1 [K02365; EC 3.4.22.49]
* MAD2L1 (109371173): mitotic spindle assembly checkpoint protein MAD2A [K02537]
* NFKB1 (109372541): nuclear factor NF-kappa-B p105 subunit isoform X1 [K02580]
* PIK3R3 (109373811): phosphatidylinositol 3-kinase regulatory subunit gamma isoform X1 [K02649]
* PIK3R2 (109382484): phosphatidylinositol 3-kinase regulatory subunit beta [K02649]
* PIK3R1 (109395865): phosphatidylinositol 3-kinase regulatory subunit alpha isoform X1 [K02649]
* ETS1 (109392084): protein C-ets-1 isoform X1 [K02678]
* HRAS (109375639): GTPase HRas isoform X1 [K02833]
* 109385150: GTPase HRas-like [K02833]
* TBPL1 (109371923): TATA box-binding protein-like protein 1 [K03120]
* TBPL2 (109384600): TATA box-binding protein-like protein 2 [K03120]
* TBP (109391700): TATA-box-binding protein [K03120]
* TNF (109373073): tumor necrosis factor isoform X1 [K03156]
* TNFRSF1A (109373644): tumor necrosis factor receptor superfamily member 1A [K03158]
* LTBR (109373672): tumor necrosis factor receptor superfamily member 3 isoform X1 [K03159]
* CD40 (109379888): tumor necrosis factor receptor superfamily member 5 isoform X1 [K03160]
* ANAPC1 (109393539): anaphase-promoting complex subunit 1 isoform X1 [K03348]
* ANAPC2 (109381827): anaphase-promoting complex subunit 2 isoform X1 [K03349]
* CDC27 (109380261): cell division cycle protein 27 homolog [K03350]
* ANAPC4 (109382710): anaphase-promoting complex subunit 4 isoform X1 [K03351]
* ANAPC5 (109386068): anaphase-promoting complex subunit 5 isoform X1 [K03352]
* 109383918: cell division cycle protein 16 homolog [K03353]
* ANAPC7 (109386056): anaphase-promoting complex subunit 7 [K03354]
* 109393932: cell division cycle protein 23 homolog isoform X1 [K03355]
* ANAPC10 (109393112): anaphase-promoting complex subunit 10 isoform X1 [K03357]
* ANAPC11 (109393068): anaphase-promoting complex subunit 11 [K03358]
* CDC26 (109379352): anaphase-promoting complex subunit CDC26 isoform X1 [K03359]
* CDC20 (109383408): cell division cycle protein 20 homolog isoform X1 [K03363]
* PRKACB (109385440): cAMP-dependent protein kinase catalytic subunit beta isoform X1 [K04345; EC 2.7.11.11]
* PRKACA (109394225): cAMP-dependent protein kinase catalytic subunit alpha isoform X1 [K04345; EC 2.7.11.11]
* PPP3CB (109372443): serine/threonine-protein phosphatase 2B catalytic subunit beta isoform isoform X1 [K04348; EC 3.1.3.16]
* PPP3CC (109375958): serine/threonine-protein phosphatase 2B catalytic subunit gamma isoform isoform X1 [K04348; EC 3.1.3.16]
* PPP3CA (109392365): serine/threonine-protein phosphatase 2B catalytic subunit alpha isoform isoform X1 [K04348; EC 3.1.3.16]
* MAP2K1 (109385252): dual specificity mitogen-activated protein kinase kinase 1 isoform X1 [K04368; EC 2.7.12.2]
* MAP2K2 (109388626): dual specificity mitogen-activated protein kinase kinase 2 [K04369; EC 2.7.12.2]
* MAPK3 (109385803): mitogen-activated protein kinase 3 isoform X1 [K04371; EC 2.7.11.24]
* MAPK1 (109394900): mitogen-activated protein kinase 1 [K04371; EC 2.7.11.24]
* ATF4 (109392248): cyclic AMP-dependent transcription factor ATF-4 [K04374]
* ELK1 (109376565): ETS domain-containing protein Elk-1 [K04375]
* ELK4 (109386500): ETS domain-containing protein Elk-4 [K04376]
* MYC (109383211): myc proto-oncogene protein [K04377]
* SRF (109382938): serum response factor isoform X1 [K04378]
* FOS (109381526): proto-oncogene c-Fos [K04379]
* IL1R1 (109395478): interleukin-1 receptor type 1 isoform X1 [K04386]
* IL1R2 (109395468): interleukin-1 receptor type 2 isoform X1 [K04387]
* TGFBR2 (109394441): TGF-beta receptor type-2 [K04388; EC 2.7.11.30]
* MAP3K1 (109385705): mitogen-activated protein kinase kinase kinase 1 isoform X1 [K04416; EC 2.7.11.25]
* MAP3K3 (109380266): mitogen-activated protein kinase kinase kinase 3 isoform X1 [K04421; EC 2.7.11.25]
* MAP2K4 (109389137): dual specificity mitogen-activated protein kinase kinase 4 isoform X1 [K04430; EC 2.7.12.2]
* 109377948: mitogen-activated protein kinase 10 [K04440; EC 2.7.11.24]
* MAPK8 (109392215): mitogen-activated protein kinase 8 isoform X1 [K04440; EC 2.7.11.24]
* MAPK9 (109392748): mitogen-activated protein kinase 9 [K04440; EC 2.7.11.24]
* NFATC1 (109383198): nuclear factor of activated T-cells, cytoplasmic 1 isoform X1 [K04446]
* JUN (109371251): transcription factor AP-1 [K04448]
* 109371257: transcription factor AP-1 [K04448]
* ATF2 (109388738): cyclic AMP-dependent transcription factor ATF-2 isoform X1 [K04450]
* TP53 (109394672): cellular tumor antigen p53 isoform X1 [K04451]
* AKT2 (109374859): RAC-beta serine/threonine-protein kinase [K04456; EC 2.7.11.1]
* AKT1 (109381083): RAC-alpha serine/threonine-protein kinase [K04456; EC 2.7.11.1]
* AKT3 (109385353): RAC-gamma serine/threonine-protein kinase isoform X1 [K04456; EC 2.7.11.1]
* 109385878: RAC-beta serine/threonine-protein kinase-like isoform X1 [K04456; EC 2.7.11.1]
* MAP3K14 (109395015): mitogen-activated protein kinase kinase kinase 14 [K04466; EC 2.7.11.25]
* CHUK (109379632): inhibitor of nuclear factor kappa-B kinase subunit alpha isoform X1 [K04467; EC 2.7.11.10]
* NFKB2 (109379582): nuclear factor NF-kappa-B p100 subunit isoform X1 [K04469]
* CREBBP (109392135): CREB-binding protein isoform X1 [K04498; EC 2.3.1.48]
* EP300 (109392262): histone acetyltransferase p300 isoform X1 [K04498; EC 2.3.1.48]
* SMAD2 (109388212): mothers against decapentaplegic homolog 2 isoform X1 [K04500]
* SMAD4 (109373579): mothers against decapentaplegic homolog 4 [K04501]
* FOSL1 (109384251): fos-related antigen 1 isoform X1 [K04502]
* CCND1 (109389297): G1/S-specific cyclin-D1 isoform X1 [K04503]
* 109373362: bcl-2-like protein 1 isoform X1 [K04570]
* BCL2L1 (109384429): bcl-2-like protein 1 isoform X1 [K04570]
* TGFBR1 (109386421): TGF-beta receptor type-1 [K04674; EC 2.7.11.30]
* CDKN2B (109374676): cyclin-dependent kinase 4 inhibitor B [K04685]
* XIAP (109390892): E3 ubiquitin-protein ligase XIAP isoform X1 [K04725; EC 2.3.2.27]
* ATM (109371552): serine-protein kinase ATM isoform X1 [K04728; EC 2.7.11.1]
* NFKBIA (109383860): NF-kappa-B inhibitor alpha [K04734]
* RELA (109384322): transcription factor p65 isoform X1 [K04735]
* IL2RA (109383783): interleukin-2 receptor subunit alpha [K05068]
* IL2RB (109394467): interleukin-2 receptor subunit beta [K05069]
* IL2RG (109385585): cytokine receptor common subunit gamma [K05070]
* IL15RA (109383808): interleukin-15 receptor subunit alpha isoform X1 [K05074]
* TNFRSF13C (109377512): tumor necrosis factor receptor superfamily member 13C isoform X1 [K05151]
* IL6 (109387871): interleukin-6 [K05405]
* CSF2 (109382590): granulocyte-macrophage colony-stimulating factor [K05427]
* IL2 (109395924): interleukin-2 [K05429]
* LTA (109373061): lymphotoxin-alpha [K05468]
* ITGAL (109374220): integrin alpha-L isoform X1 [K05718]
* TSPO (109371459): translocator protein [K05770]
* TSPO2 (109393795): translocator protein [K05770]
* LCK (109390746): tyrosine-protein kinase Lck [K05856; EC 2.7.10.2]
* 109390751: tyrosine-protein kinase Lck-like [K05856; EC 2.7.10.2]
* VDAC1 (109382625): voltage-dependent anion-selective channel protein 1 isoform X1 [K05862]
* SLC25A5 (109374086): solute carrier family 25 (mitochondrial adenine nucleotide translocator), member 4/5/6/31 [K05863]
* SLC25A6 (109375563): ADP/ATP translocase 3 [K05863]
* 109390884: solute carrier family 25 (mitochondrial adenine nucleotide translocator), member 4/5/6/31 [K05863]
* SLC25A31 (109394950): ADP/ATP translocase 4 [K05863]
* SLC25A4 (109395862): ADP/ATP translocase 1 [K05863]
* CREB1 (109388316): cyclic AMP-responsive element-binding protein 1 isoform X1 [K05870]
* KAT2B (109393983): LOW QUALITY PROTEIN: histone acetyltransferase KAT2B [K06062; EC 2.3.1.48]
* KAT2A (109395783): histone acetyltransferase KAT2A isoform X1 [K06062; EC 2.3.1.48]
* PPP3R1 (109379237): calcineurin subunit B type 1 [K06268]
* TLN2 (109387083): talin-2 [K06271]
* TLN1 (109393752): talin-1 isoform X1 [K06271]
* CD3D (109385283): T-cell surface glycoprotein CD3 delta chain [K06450]
* CD3E (109385284): T-cell surface glycoprotein CD3 epsilon chain isoform X1 [K06451]
* CD3G (109385282): T-cell surface glycoprotein CD3 gamma chain [K06452]
* CD4 (109373637): T-cell surface glycoprotein CD4 [K06454]
* ITGB2 (109372101): integrin beta-2 [K06464]
* ICAM1 (109391654): intercellular adhesion molecule 1 [K06490]
* RB1 (109387138): retinoblastoma-associated protein [K06618]
* E2F3 (109381623): transcription factor E2F3 isoform X1 [K06620]
* 109374675: cyclin-dependent kinase inhibitor 2A [K06621]
* CDKN2C (109390269): cyclin-dependent kinase 4 inhibitor C isoform X1 [K06622]
* CDKN1A (109395991): cyclin-dependent kinase inhibitor 1 [K06625]
* CCNE2 (109376215): G1/S-specific cyclin-E2 [K06626]
* CCNE1 (109383495): G1/S-specific cyclin-E1 isoform X1 [K06626]
* CCNA1 (109388453): cyclin-A1 [K06627]
* CCNA2 (109396675): cyclin-A2 [K06627]
* 109374881: securin [K06635]
* PTTG1 (109394210): securin isoform X1 [K06635]
* BUB1B (109383975): mitotic checkpoint serine/threonine-protein kinase BUB1 beta [K06637; EC 2.7.11.1]
* ATR (109390465): serine/threonine-protein kinase ATR isoform X1 [K06640; EC 2.7.11.1]
* CHEK2 (109383036): serine/threonine-protein kinase Chk2 [K06641; EC 2.7.11.1]
* MAD1L1 (109380140): mitotic spindle assembly checkpoint protein MAD1 [K06679]
* NRP1 (109388157): neuropilin-1 isoform X1 [K06724]
* 109373056: HLA class I histocompatibility antigen, B-73 alpha chain-like [K06751]
* 109373110: HLA class I histocompatibility antigen, B-67 alpha chain-like [K06751]
* 109376695: class I histocompatibility antigen, Gogo-B*0102 alpha chain-like [K06751]
* 109376696: patr class I histocompatibility antigen, A-2 alpha chain-like [K06751]
* 109376701: HLA class I histocompatibility antigen, B-37 alpha chain-like isoform X1 [K06751]
* 109377607: patr class I histocompatibility antigen, A-126 alpha chain-like [K06751]
* 109377608: patr class I histocompatibility antigen, A-126 alpha chain-like isoform X1 [K06751]
* 109377610: HLA class I histocompatibility antigen, A-30 alpha chain-like isoform X1 [K06751]
* 109377720: HLA class I histocompatibility antigen, A-30 alpha chain-like [K06751]
* 109377721: patr class I histocompatibility antigen, A-126 alpha chain-like [K06751]
* 109377928: patr class I histocompatibility antigen, A-126 alpha chain-like [K06751]
* 109377929: popy Class I histocompatibility antigen, A-1 alpha chain-like [K06751]
* 109378301: class I histocompatibility antigen, Gogo-A*0201 alpha chain-like [K06751]
* 109378398: class I histocompatibility antigen, Gogo-B*0101 alpha chain-like [K06751]
* 109378610: HLA class I histocompatibility antigen, B-46 alpha chain-like [K06751]
* 109378624: HLA class I histocompatibility antigen, B-15 alpha chain-like isoform X1 [K06751]
* 109373047: MHC class II antigen [K06752]
* 109373106: MHC class II antigen [K06752]
* 109373108: MHC class II antigen [K06752]
* 109373109: MHC class II antigen [K06752]
* 109376891: MHC class II antigen [K06752]
* 109376893: MHC class II antigen [K06752]
* 109376897: MHC class II antigen [K06752]
* 109376898: MHC class II antigen [K06752]
* 109377860: MHC class II antigen [K06752]
* 109377861: MHC class II antigen [K06752]
* 109377862: MHC class II antigen [K06752]
* 109377863: MHC class II antigen [K06752]
* 109377864: MHC class II antigen [K06752]
* 109378145: MHC class II antigen [K06752]
* 109378434: MHC class II antigen [K06752]
* 109378436: MHC class II antigen [K06752]
* 109378577: MHC class II antigen [K06752]
* 109392411: MHC class II antigen [K06752]
* 109392415: MHC class II antigen [K06752]
* IKBKB (109386279): inhibitor of nuclear factor kappa-B kinase subunit beta isoform X1 [K07209; EC 2.7.11.10]
* IKBKG (109377344): NF-kappa-B essential modulator isoform X1 [K07210]
* SLC2A1 (109383412): solute carrier family 2, facilitated glucose transporter member 1 [K07299]
* KRAS (109389264): GTPase KRas isoform X1 [K07827]
* NRAS (109377015): GTPase NRas [K07828]
* 109377993: GTP-binding nuclear protein Ran-like [K07936]
* 109384616: GTP-binding nuclear protein Ran-like [K07936]
* RAN (109396802): GTP-binding nuclear protein Ran [K07936]
* ADCY1 (109373011): adenylate cyclase type 1 [K08041; EC 4.6.1.1]
* ADCY2 (109375976): adenylate cyclase type 2 [K08042; EC 4.6.1.1]
* ADCY3 (109385186): adenylate cyclase type 3 isoform X1 [K08043; EC 4.6.1.1]
* ADCY4 (109393593): adenylate cyclase type 4 [K08044; EC 4.6.1.1]
* ADCY5 (109387200): adenylate cyclase type 5 [K08045; EC 4.6.1.1]
* ADCY6 (109393238): adenylate cyclase type 6 isoform X1 [K08046; EC 4.6.1.1]
* ADCY7 (109383261): adenylate cyclase type 7 isoform X1 [K08047; EC 4.6.1.1]
* ADCY8 (109372359): adenylate cyclase type 8 [K08048; EC 4.6.1.1]
* ADCY9 (109392133): adenylate cyclase type 9 [K08049; EC 4.6.1.1]
* CANX (109392780): calnexin [K08054]
* B2M (109384088): beta-2-microglobulin [K08055]
* 109376402: LOW QUALITY PROTEIN: calreticulin-like [K08057]
* CALR (109394224): calreticulin [K08057]
* NFYB (109387755): nuclear transcription factor Y subunit beta [K08065]
* TRRAP (109389761): LOW QUALITY PROTEIN: transformation/transcription domain-associated protein [K08874]
* CREB5 (109381368): cyclic AMP-responsive element-binding protein 5 isoform X1 [K09047]
* CREB3L4 (109373471): cyclic AMP-responsive element-binding protein 3-like protein 4 isoform X1 [K09048]
* CREB3L2 (109388532): cyclic AMP-responsive element-binding protein 3-like protein 2 isoform X1 [K09048]
* CREB3L3 (109388636): cyclic AMP-responsive element-binding protein 3-like protein 3 isoform X1 [K09048]
* CREB3L1 (109390233): cyclic AMP-responsive element-binding protein 3-like protein 1 isoform X1 [K09048]
* CREB3 (109393756): cyclic AMP-responsive element-binding protein 3 [K09048]
* ATF6B (109373089): cyclic AMP-dependent transcription factor ATF-6 beta isoform X1 [K09049]
* TCF3 (109390608): transcription factor E2-alpha isoform X1 [K09063]
* EGR1 (109392461): early growth response protein 1 [K09203]
* RELB (109372771): transcription factor RelB [K09253]
* MSX2 (109380168): homeobox protein MSX-2 [K09341]
* 109383535: homeobox protein MSX-3-like [K09341]
* MSX1 (109392572): homeobox protein MSX-1 [K09341]
* E2F2 (109386699): transcription factor E2F2 isoform X1 [K09389]
* SPI1 (109390241): transcription factor PU.1 isoform X1 [K09438]
* CCND2 (109392488): G1/S-specific cyclin-D2 [K10151]
* CCND3 (109382891): G1/S-specific cyclin-D3 isoform X1 [K10152]
* 109378262: T-cell receptor beta chain V region [K10785]
* TERT (109371675): telomerase reverse transcriptase isoform X1 [K11126; EC 2.7.7.49]
* JAK1 (109384938): tyrosine-protein kinase JAK1 [K11217; EC 2.7.10.2]
* JAK3 (109382346): tyrosine-protein kinase JAK3 [K11218; EC 2.7.10.2]
* STAT5A (109395760): signal transducer and activator of transcription 5A [K11223]
* KAT5 (109384147): histone acetyltransferase KAT5 [K11304; EC 2.3.1.48]
* DLG1 (109387512): disks large protein 1 [K12076]
* ANAPC13 (109389245): anaphase-promoting complex subunit 13 [K12456]
* EGR2 (109380608): E3 SUMO-protein ligase EGR2 [K12496]
* TGFB1 (109376590): transforming growth factor beta-1 [K13375]
* TGFB2 (109381205): transforming growth factor beta-2 isoform X1 [K13376]
* TGFB3 (109381619): transforming growth factor beta-3 isoform X1 [K13377]
* XPO1 (109377392): exportin-1 [K14290]
* VDAC2 (109372707): voltage-dependent anion-selective channel protein 2 isoform X1 [K15040]
* 109392355: voltage-dependent anion channel protein 2 [K15040]
* VDAC3 (109386288): voltage-dependent anion-selective channel protein 3 isoform X1 [K15041]
* RANBP3 (109388562): Ran-binding protein 3 [K15304]
* VAC14 (109388960): vacuole morphology and inheritance protein 14 [K15305]
* RANBP1 (109373211): Ran-binding protein 1 [K15306]
* 109385762: Ran-binding protein 1 [K15306]
* GPS2 (109394656): G protein pathway suppressor 2 [K15307]
* ZFP36 (109395365): mRNA decay activator protein ZFP36 [K15308]
* CRTC1 (109382398): CREB-regulated transcription coactivator 1 [K15309]
* CRTC2 (109373525): CREB-regulated transcription coactivator 2 isoform X1 [K16333]
* CRTC3 (109381500): CREB-regulated transcription coactivator 3 [K16334]
* NFATC2 (109381836): nuclear factor of activated T-cells, cytoplasmic 2 [K17332]
* NFATC3 (109389408): nuclear factor of activated T-cells, cytoplasmic 3 isoform X1 [K17333]
* NFATC4 (109393596): nuclear factor of activated T-cells, cytoplasmic 4 isoform X1 [K17334]
* E2F1 (109377242): transcription factor E2F1 [K17454]
* CCNB2 (109390689): G2/mitotic-specific cyclin-B2 [K21770]
* ETS2 (109389846): protein C-ets-2 [K21932]
* SMAD3 (109385242): mothers against decapentaplegic homolog 3 [K23605]
* ANAPC15 (109372421): anaphase-promoting complex subunit 15 isoform X1 [K25228]
* ANAPC16 (109372391): anaphase-promoting complex subunit 16 [K25229]
